Organism: Lentisphaera profundi SAORIC-696, genome GCF_028728065.1 (Other_Bacteria); 5 of 9 orthologous groups of one pathway present.

- UbiA, 4-hydroxybenzoate polyprenyltransferase (COG0382; EC 2.5.1.39): PQO03_RS16710 (WP_274151878.1, 293 aa)
- UbiD, 3-polyprenyl-4-hydroxybenzoate decarboxylase catalytic subunit (COG0043; EC 4.1.1.98): PQO03_RS03775 (WP_274151238.1, 604 aa)
- UbiX, 3-polyprenyl-4-hydroxybenzoate decarboxylase partner subunit (COG0163; EC 2.5.1.129): PQO03_RS13275 (WP_274153674.1, 199 aa)
- AarF, Probable protein kinase of UbiI (COG0661): PQO03_RS11365 (WP_274150381.1, 431 aa), PQO03_RS21150 (WP_274153196.1, 554 aa)
- UbiG, 2-polyprenyl-6-hydroxyphenol methylase (COG2227; EC 2.1.1.222): PQO03_RS09575 (WP_274149883.1, 331 aa), PQO03_RS09645 (WP_274149908.1, 322 aa), PQO03_RS11280 (WP_274150364.1, 202 aa), PQO03_RS21170 (WP_274153200.1, 267 aa)
Not found in this genome: UbiC (COG3161), UbiH (COG0654), COQ7 (COG2941), COQ4 (COG5031)

Pathway or system: Ubiquinone biosynthesis.
